Organism: Acetobacter nitrogenifigens DSM 23921 = NBRC 105050. Proteins placed by automatic annotation (unreviewed entries).

Sub-pathway: D-alanine from L-alanine
Step 1 of 1: alanine racemase (EC 5.1.1.1). Genes: ANI02nite_12210 (A0A511X8R1)
  L-alanine = D-alanine [RHEA:20249]

Pathway: D-alanine biosynthesis (amino-acid biosynthesis) in Acetobacter nitrogenifigens DSM 23921 = NBRC 105050.
